Protein modification > phosphorylation > TKL protein kinase superfamily > protein kinase (Crinkly-like)
Zostera marina, MapMan bin assignment (PLAZA 5.0)

Identifier: 18.4.1.26
Parent bin: Protein modification > phosphorylation > TKL protein kinase superfamily

Genes assigned to this bin (4):
Zosma01g18430, Zosma01g17430, Zosma04g14500, Zosma05g08820
